Naphthalene degradation - Cyanobacterium stanieri
KEGG pathway csn00626
Organism: Cyanobacterium stanieri (Prokaryotes > Bacteria > Cyanobacteriota > Cyanobacterium)
The steps and any description are KEGG's general ones. This genome's genes are matched to them by orthology.
Class: Metabolism > Xenobiotics biodegradation and metabolism

## Reactions
- 1-Hydroxymethylnaphthalene => 1-Naphthaldehyde. 1-Hydroxymethylnaphthalene + NAD+ <=> 1-Naphthaldehyde + NADH + H+ (R06917, EC 1.1.1.1). Catalysed by S-(hydroxymethyl)glutathione dehydrogenase / alcohol dehydrogenase: Cyast_2507; acetaldehyde dehydrogenase / alcohol dehydrogenase: Cyast_0899.
- (2-Naphthyl)methanol => 2-Naphthaldehyde. (2-Naphthyl)methanol + NAD+ <=> 2-Naphthaldehyde + NADH + H+ (R06927, EC 1.1.1.1). Catalysed by S-(hydroxymethyl)glutathione dehydrogenase / alcohol dehydrogenase: Cyast_2507; acetaldehyde dehydrogenase / alcohol dehydrogenase: Cyast_0899.
